(R)-noradrenaline biosynthesis in Spheniscus mendiculus

Class: Catecholamine biosynthesis. Proteins placed by automatic annotation (unreviewed entries).

Sub-pathway: (R)-noradrenaline from dopamine
Step 1 of 1: dopamine beta-monooxygenase (EC 1.14.17.1). Genes: DBH (FQV24_0007793, A0A8J4I735)
  dopamine + 2 L-ascorbate + O2 = (R)-noradrenaline + 2 monodehydro-L-ascorbate radical + H2O [RHEA:19117]
